Organism: Chytriomyces confervae. Proteins placed by automatic annotation (unreviewed entries).

Sub-pathway: all-trans-phytoene from geranylgeranyl diphosphate
Step 1 of 1: lycopene beta-cyclase (EC 5.5.1.19). Genes: CcCBS67573_g01152 (A0A507FMV1)
  gamma-carotene = all-trans-beta-carotene [RHEA:32239]
  all-trans-lycopene = gamma-carotene [RHEA:32219]

Pathway: phytoene biosynthesis (carotenoid biosynthesis) in Chytriomyces confervae.
